Hexose metabolism in Shewanella atlantica

Class: Carbohydrate metabolism. Proteins placed by automatic annotation (unreviewed entries).

Member: aldose 1-epimerase (EC 5.1.3.3). Genes: EKG39_13310 (A0A3S0KPS0)
  alpha-D-glucose = beta-D-glucose [RHEA:10264]
